Organism: Pedobacter chitinilyticus. Proteins placed by automatic annotation (unreviewed entries).

Sub-pathway: dimethylallyl diphosphate from (2E)-4-hydroxy-3-methylbutenyl diphosphate
Step 1 of 1: 4-hydroxy-3-methylbut-2-enyl diphosphate reductase (EC 1.17.7.4). Genes: ispH (DPV69_16510, A0A3S3PMY5)
  isopentenyl diphosphate + 2 oxidized [2Fe-2S]-[ferredoxin] + H2O = (2E)-4-hydroxy-3-methylbut-2-enyl diphosphate + 2 reduced [2Fe-2S]-[ferredoxin] + 2 H(+) [RHEA:24488]
  dimethylallyl diphosphate + 2 oxidized [2Fe-2S]-[ferredoxin] + H2O = (2E)-4-hydroxy-3-methylbut-2-enyl diphosphate + 2 reduced [2Fe-2S]-[ferredoxin] + 2 H(+) [RHEA:24825]

Not placed at a step:
Other members. Genes: DPV69_06495 (A0A3S3SXM7)

Pathway: dimethylallyl diphosphate biosynthesis (isoprenoid biosynthesis) in Pedobacter chitinilyticus.
